Phosphonate and phosphinate metabolism - Agrobacterium arsenijevicii
KEGG pathway aars00440
Organism: Agrobacterium arsenijevicii (Prokaryotes > Bacteria > Alphaproteobacteria > Agrobacterium)
Genes are placed on KEGG's reference pathway by orthology. The organism may not use every step.
Only part of this genome's gene assignments is listed here.
Class: Metabolism > Metabolism of other amino acids

[Reactions]
* Methylphosphonate => alpha-D-Ribose 1-methylphosphonate 5-triphosphate. ATP + Methylphosphonate <=> alpha-D-Ribose 1-methylphosphonate 5-triphosphate + Adenine (R10185, EC 2.7.8.37). Catalysed by alpha-D-ribose 1-methylphosphonate 5-triphosphate synthase subunit PhnL: phnL (AB1J11_013435); alpha-D-ribose 1-methylphosphonate 5-triphosphate synthase subunit PhnH: phnH (AB1J11_013455); alpha-D-ribose 1-methylphosphonate 5-triphosphate synthase subunit PhnG: phnG (AB1J11_013460).
